# RNA biosynthesis > transcriptional regulation > C2C2 transcription factor superfamily > GATA trancription factor families > transcription factor (C-GATA)

Organism: Lupinus albus
Source: MapMan bin assignment (PLAZA 5.0)

Genes assigned to this bin (6):
- Lalb_Chr09g0326931
- Lalb_Chr23g0269991
- Lalb_Chr23g0269981
- Lalb_Chr11g0064891
- Lalb_Chr10g0102761
- Lalb_Chr17g0344611

Identifier: 15.5.1.3.2
Parent bin: RNA biosynthesis > transcriptional regulation > C2C2 transcription factor superfamily > GATA trancription factor families
